Pathway: Cysteine and methionine metabolism - Sulfurifustis variabilis
KEGG pathway sva00270
Organism: Sulfurifustis variabilis (Prokaryotes > Bacteria > other Gammaproteobacteria > Sulfurifustis)
Derived from the reference map by orthology, which does not show that the pathway is active here.
Class: Metabolism > Amino acid metabolism

Cysteine and methionine are sulfur-containing amino acids. Cysteine is synthesized from serine through different pathways in different organism groups. In bacteria and plants, cysteine is converted from serine (via acetylserine) by transfer of hydrogen sulfide. In animals, methionine-derived homocysteine is used as sulfur source and its condensation product with serine (cystathionine) is converted to cysteine. Cysteine is metabolized to pyruvate in multiple routes. Methionine is an essential amino acid, which animals cannot synthesize. In bacteria and plants, methionine is synthesized from aspartate. S-Adenosylmethionine (SAM), synthesized from methionine and ATP, is a methyl group donor in many important transfer reactions including DNA methylation for regulation of gene expression. SAM may also be used to regenerate methionine in the methionine salvage pathway.

Methionine salvage pathway (module M00034, partly present):
(1) L-Methionine => S-Adenosyl-L-methionine. Orthophosphate + Diphosphate + S-Adenosyl-L-methionine <=> ATP + L-Methionine + H2O (R00177, EC 2.5.1.6). Catalysed by S-adenosylmethionine synthetase: SVA_0009.
(2) S-Adenosyl-L-methionine => S-Adenosylmethioninamine. S-Adenosyl-L-methionine + H+ <=> S-Adenosylmethioninamine + CO2 (R00178, EC 4.1.1.50). Catalysed by S-adenosylmethionine decarboxylase: SVA_1707.
(3) S-Adenosylmethioninamine => 5'-Methylthioadenosine. S-Adenosylmethioninamine + Putrescine <=> 5'-Methylthioadenosine + Spermidine (R01920, EC 2.5.1.16). Catalysed by spermidine synthase: SVA_0043.
(4) 5'-Methylthioadenosine => 5-Methylthio-D-ribose. Reaction R01401. No gene is listed for this step.
(5) 5-Methylthio-D-ribose => S-Methyl-5-thio-D-ribose 1-phosphate. Reaction R04143. No gene is listed for this step.
Alternative to steps 4-5: 5'-Methylthioadenosine => S-Methyl-5-thio-D-ribose 1-phosphate. 5'-Methylthioadenosine + Orthophosphate <=> Adenine + S-Methyl-5-thio-D-ribose 1-phosphate (R01402, EC 2.4.2.28). Catalysed by purine-nucleoside/S-methyl-5'-thioadenosine phosphorylase / adenosine deaminase: SVA_2234.
(6) S-Methyl-5-thio-D-ribose 1-phosphate <=> S-Methyl-5-thio-D-ribulose 1-phosphate (R04420, EC 5.3.1.23). Catalysed by methylthioribose-1-phosphate isomerase: SVA_2078.
(7) S-Methyl-5-thio-D-ribulose 1-phosphate => 2,3-Diketo-5-methylthiopentyl-1-phosphate. S-Methyl-5-thio-D-ribulose 1-phosphate <=> 2,3-Diketo-5-methylthiopentyl-1-phosphate + H2O (R07392, EC 4.2.1.109). Catalysed by methylthioribulose-1-phosphate dehydratase: SVA_3842.
(8) 2,3-Diketo-5-methylthiopentyl-1-phosphate => 2-Hydroxy-3-keto-5-methylthiopentenyl-1-phosphate. Reaction R07393. No gene is listed for this step.
(9) 2-Hydroxy-3-keto-5-methylthiopentenyl-1-phosphate => 1,2-Dihydroxy-5-(methylthio)pent-1-en-3-one. Reaction R07394. No gene is listed for this step.
Alternative to steps 8-9: 2,3-Diketo-5-methylthiopentyl-1-phosphate => 1,2-Dihydroxy-5-(methylthio)pent-1-en-3-one. 2,3-Diketo-5-methylthiopentyl-1-phosphate + H2O <=> 1,2-Dihydroxy-5-(methylthio)pent-1-en-3-one + Orthophosphate (R07395, EC 3.1.3.77). Catalysed by enolase-phosphatase E1: SVA_2385.
(10) 1,2-Dihydroxy-5-(methylthio)pent-1-en-3-one => 4-Methylthio-2-oxobutanoic acid. 1,2-Dihydroxy-5-(methylthio)pent-1-en-3-one + Oxygen <=> 4-Methylthio-2-oxobutanoic acid + Formate (R07364, EC 1.13.11.54). Catalysed by 1,2-dihydroxy-3-keto-5-methylthiopentene dioxygenase: SVA_3843.
(11) 4-Methylthio-2-oxobutanoic acid => L-Methionine. Reaction R07396 or R12507. No gene is listed for this step.

Methionine biosynthesis, aspartate => homoserine => methionine (module M00017, partly present):
(1) L-Aspartate => 4-Phospho-L-aspartate. ATP + L-Aspartate <=> ADP + 4-Phospho-L-aspartate (R00480, EC 2.7.2.4). Catalysed by aspartate kinase: SVA_1452.
(2) 4-Phospho-L-aspartate => L-Aspartate 4-semialdehyde. L-Aspartate 4-semialdehyde + Orthophosphate + NADP+ <=> 4-Phospho-L-aspartate + NADPH + H+ (R02291, EC 1.2.1.11). Catalysed by aspartate-semialdehyde dehydrogenase: SVA_1290.
(3) L-Aspartate 4-semialdehyde <=> L-Homoserine. L-Homoserine + NAD+ <=> L-Aspartate 4-semialdehyde + NADH + H+ (R01773, EC 1.1.1.3). Catalysed by homoserine dehydrogenase: SVA_1698. Alternatively: L-Homoserine + NADP+ <=> L-Aspartate 4-semialdehyde + NADPH + H+ (R01775, EC 1.1.1.3). Catalysed by homoserine dehydrogenase: SVA_1698.
(4) L-Homoserine <=> O-Succinyl-L-homoserine. Succinyl-CoA + L-Homoserine <=> CoA + O-Succinyl-L-homoserine (R01777, EC 2.3.1.46). Catalysed by homoserine O-succinyltransferase/O-acetyltransferase: SVA_3773.
(5) O-Succinyl-L-homoserine => L-Cystathionine. Reaction R03260. No gene is listed for this step.
(6) From the product of step 3: L-Homoserine => O-Phospho-L-homoserine. Reaction R01771. No gene is listed for this step.
(7) O-Phospho-L-homoserine => L-Cystathionine. Reaction R13363. No gene is listed for this step.
(8) L-Cystathionine => L-Homocysteine. Reaction R01286. No gene is listed for this step.
(9) L-Homocysteine => L-Methionine. 5-Methyltetrahydrofolate + L-Homocysteine <=> Tetrahydrofolate + L-Methionine (R00946, EC 2.1.1.13). Catalysed by 5-methyltetrahydrofolate--homocysteine methyltransferase: SVA_1277.

Methionine degradation (module M00035, partly present):
(1) L-Methionine => S-Adenosyl-L-methionine. Reaction R00177 (SVA_0009), as in step 1 of module M00034.
(2) S-Adenosyl-L-methionine => S-Adenosyl-L-homocysteine. S-Adenosyl-L-methionine + DNA cytosine <=> S-Adenosyl-L-homocysteine + 5-Methylcytosine in DNA (R04858, EC 2.1.1.37). Catalysed by DNA (cytosine-5)-methyltransferase 1: SVA_3300.
(3) S-Adenosyl-L-homocysteine => L-Homocysteine. S-Adenosyl-L-homocysteine + H2O <=> Adenosine + L-Homocysteine (R00192, EC 3.13.2.1). Catalysed by adenosylhomocysteinase: SVA_0008.
(4) L-Serine + L-Homocysteine => L-Cystathionine. Reaction R01290. No gene is listed for this step.

Further reactions:
L-Serine <=> O-Acetyl-L-serine. L-Serine + Acetyl-CoA <=> O-Acetyl-L-serine + CoA (R00586, EC 2.3.1.30). Catalysed by serine O-acetyltransferase: SVA_1570.
5'-Methylthioadenosine => 5'-S-Methyl-5'-thioinosine. 5'-Methylthioadenosine + H2O <=> 5'-S-Methyl-5'-thioinosine + Ammonia (R09660, EC 3.5.4.31). Catalysed by 5-methylthioadenosine/S-adenosylhomocysteine deaminase: SVA_2079.
5'-S-Methyl-5'-thioinosine => S-Methyl-5-thio-D-ribose 1-phosphate. 5'-S-Methyl-5'-thioinosine + Orthophosphate <=> Hypoxanthine + S-Methyl-5-thio-D-ribose 1-phosphate (R09668, EC 2.4.2.44). Catalysed by 5'-methylthioinosine phosphorylase: SVA_2035.
1,2-Dihydroxy-5-(methylthio)pent-1-en-3-one => 3-(Methylthio)propanoate. 1,2-Dihydroxy-5-(methylthio)pent-1-en-3-one + Oxygen <=> 3-(Methylthio)propanoate + Formate + CO (R07363, EC 1.13.11.53). Catalysed by 1,2-dihydroxy-3-keto-5-methylthiopentene dioxygenase: SVA_3843.
S-Inosyl-L-homocysteine => S-Adenosyl-L-homocysteine. S-Adenosyl-L-homocysteine + H2O <=> S-Inosyl-L-homocysteine + Ammonia (R00193, EC 3.5.4.28). Catalysed by 5-methylthioadenosine/S-adenosylhomocysteine deaminase: SVA_2079.
L-Homoserine => O-Acetyl-L-homoserine. Acetyl-CoA + L-Homoserine <=> CoA + O-Acetyl-L-homoserine (R01776, EC 2.3.1.31). Catalysed by homoserine O-succinyltransferase/O-acetyltransferase: SVA_3773.
2-Oxobutanoate <=> (S)-2-Aminobutanoate. (S)-2-Aminobutanoate + 2-Oxoglutarate <=> 2-Oxobutanoate + L-Glutamate (R10991, EC 2.6.1.42). Catalysed by branched-chain amino acid aminotransferase: SVA_3817.
(S)-2-Aminobutanoate => gamma-L-Glutamyl-L-2-aminobutyrate. ATP + L-Glutamate + (S)-2-Aminobutanoate <=> ADP + Orthophosphate + gamma-L-Glutamyl-L-2-aminobutyrate (R10993, EC 6.3.2.2). Catalysed by glutamate---cysteine ligase: SVA_1010, SVA_3497.
O-Succinyl-L-homoserine => L-Homocysteine. O-Succinyl-L-homoserine + Hydrogen sulfide <=> L-Homocysteine + Succinate (R01288, EC 2.5.1.-). Catalysed by O-succinylhomoserine sulfhydrylase: SVA_0726.
3-Sulfino-L-alanine => 3-Sulfinylpyruvate. 3-Sulfino-L-alanine + 2-Oxoglutarate <=> 3-Sulfinylpyruvate + L-Glutamate (R02619, EC 2.6.1.1). Catalysed by aspartate aminotransferase: SVA_1679.
Mercaptopyruvate => Pyruvate. Mercaptopyruvate + Thioredoxin <=> Hydrogen sulfide + Pyruvate + Thioredoxin disulfide (R03105, EC 2.8.1.2). Catalysed by thiosulfate/3-mercaptopyruvate sulfurtransferase: SVA_1948, SVA_2137, SVA_3195, SVA_3761.
L-Cysteine <=> Mercaptopyruvate. L-Cysteine + 2-Oxoglutarate <=> Mercaptopyruvate + Glutamate (R00896, EC 2.6.1.1). Catalysed by aspartate aminotransferase: SVA_1679.
L-Cysteate <=> 3-Sulfopyruvate. L-Cysteate + 2-Oxoglutarate <=> 3-Sulfopyruvate + L-Glutamate (R02433, EC 2.6.1.1). Catalysed by aspartate aminotransferase: SVA_1679.
O-Phospho-L-serine <=> 3-Phosphonooxypyruvate. O-Phospho-L-serine + 2-Oxoglutarate <=> 3-Phosphonooxypyruvate + L-Glutamate (R04173, EC 2.6.1.52). Catalysed by phosphoserine aminotransferase: SVA_2076.
3-Phosphonooxypyruvate <=> 3-Phospho-D-glycerate. 3-Phospho-D-glycerate + NAD+ <=> 3-Phosphonooxypyruvate + NADH + H+ (R01513, EC 1.1.1.95). Catalysed by D-3-phosphoglycerate dehydrogenase / 2-oxoglutarate reductase: SVA_2075.
O-Acetyl-L-serine => S-Sulfo-L-cysteine. O-Acetyl-L-serine + Thiosulfate <=> S-Sulfo-L-cysteine + Acetate (R03132, EC 2.5.1.144). Catalysed by S-sulfo-L-cysteine synthase (O-acetyl-L-serine-dependent): SVA_1702.
(S)-3-Sulfolactate <=> 3-Sulfopyruvate. (S)-3-Sulfolactate + NAD+ <=> 3-Sulfopyruvate + NADH + H+ (R05693, EC 1.1.1.310). Catalysed by (S)-sulfolactate dehydrogenase: SVA_1860.
(2R)-3-Sulfolactate <=> 3-Sulfopyruvate. (2R)-3-Sulfolactate + NAD+ <=> 3-Sulfopyruvate + NADH + H+ (R07136, EC 1.1.1.37). Catalysed by malate dehydrogenase: SVA_3852.
(2R)-3-Sulfolactate <=> 3-Sulfopyruvate. (2R)-3-Sulfolactate + NADP+ <=> 3-Sulfopyruvate + NADPH + H+ (R07137, EC 1.1.1.338). Catalysed by (2R)-3-sulfolactate dehydrogenase (NADP+): SVA_1861.
(2R)-3-Sulfolactate => HSO3- + Pyruvate. (2R)-3-Sulfolactate <=> Pyruvate + HSO3- (R07633, EC 4.4.1.24). Catalysed by (2R)-sulfolactate sulfo-lyase subunit alpha: SVA_1848; (2R)-sulfolactate sulfo-lyase subunit beta: SVA_1849.
